EMBL GEMs Litoreibacter albidus DSM 26922: Valine, leucine and isoleucine degradation
Organism: Litoreibacter albidus DSM 26922
4 reactions and 2 genes.
The model file names no subsystems; reactions are grouped by the subsystem or pathway that their identifiers have in BiGG, VMH, KEGG or MetaCyc, so a group may be only a fragment of its pathway.

reaction | equation | compartment | EC | gene rule | PMID
3-hydroxyacyl-CoA dehydratase (3-hydroxyisobutyryl-CoA) (mitochondria) | H2O + 2-Methylprop-2-enoyl-CoA → (S)-3-Hydroxyisobutyryl-CoA | cytosol | 4.2.1.17 | - | -
2 Methylprop 2 enoyl CoA  2 Methylbut 2 enoyl CoA | H2O + Trans-2-Methylbut-2-enoyl-CoA ⇌ (S)-3-Hydroxy-2-methylbutyryl-CoA | cytosol | 4.2.1.17 | WP_089948032.1 | -
3 hydroxyacyl CoA dehydrogenase  2 Methylacetoacetyl CoA | NAD+ + (S)-3-Hydroxy-2-methylbutyryl-CoA ⇌ H+ + NADH + 2-Methyl-3-acetoacetyl-CoA | cytosol | 1.1.1.35 | - | -
2-Methylacetyl-CoA thiolase | CoA + 2-Methyl-3-acetoacetyl-CoA → Acetyl-CoA + Propanoyl-CoA | cytosol | 2.3.1.9 | WP_089945860.1 | -